Siroheme biosynthesis in Photobacterium malacitanum

Class: Porphyrin-containing compound metabolism. Proteins placed by automatic annotation (unreviewed entries).

Sub-pathway: precorrin-2 from uroporphyrinogen III
Step 1 of 1: uroporphyrinogen-III C-methyltransferase (EC 2.1.1.107); sirohydrochlorin ferrochelatase (EC 4.99.1.4); precorrin-2 dehydrogenase (EC 1.3.1.76). Genes: cysG_3 (PMAL9190_03265, A0A1Y6MMZ0)
  uroporphyrinogen III + 2 S-adenosyl-L-methionine = precorrin-2 + 2 S-adenosyl-L-homocysteine + H(+) [RHEA:32459]
  siroheme + 2 H(+) = sirohydrochlorin + Fe(2+) [RHEA:24360]
  precorrin-2 + NAD(+) = sirohydrochlorin + NADH + 2 H(+) [RHEA:15613]

Sub-pathway: sirohydrochlorin from precorrin-2
Step 1 of 1: precorrin-2 dehydrogenase (EC 1.3.1.76). Genes: cysG_2 (PMAL9190_01263, A0A1Y6MB85)
  precorrin-2 + NAD(+) = sirohydrochlorin + NADH + 2 H(+) [RHEA:15613]

Not placed at a step:
Other members. Genes: cysG_1 (PMAL9190_00828, A0A1Y6MB95), cysG_4 (PMAL9190_03795, A0A1Y6MQX6)
